One subsystem of EMBL GEMs Beutenbergia cavernae DSM 12333, a genome-scale metabolic model of Beutenbergia cavernae DSM 12333: 3 reactions and 1 gene.
The model file names no subsystems; reactions are grouped by the subsystem or pathway that their identifiers have in BiGG, VMH, KEGG or MetaCyc, so a group may be only a fragment of its pathway.

reaction | equation | compartment | EC | gene rule | PMID
Benzoylsuccinyl-CoA thiolase | CoA + 4 H+ + O-Succinylbenzoyl-CoA <-> Succinyl-CoA + Benzoyl-CoA | cytosol | - | - | -
Succinyl:benzoate CoA transferase | 4 H+ + Succinyl-CoA + Benzoate <-> Succinate + Benzoyl-CoA | cytosol | - | WP_015882425.1 | -
Succinyl:4-hydroxybenzoate CoA transferase | 4-Hydroxybenzoate + Succinyl-CoA <-> Succinate + 4 hydroxybenoyl CoA | cytosol | - | WP_015882425.1 | -

Subsystem: Aromatic Compound degradation